Hopanoid biosynthesis in Caballeronia zhejiangensis

Class: Secondary metabolite biosynthesis. Proteins placed by automatic annotation (unreviewed entries).

Other members. Genes: BG60_06920 (A0A656QJB3)
